One subsystem of Minicystis-rosea (paromita98/RECONSTRUCTION-OF-GENOME-SCALE-METABOLIC-MODEL), a genome-scale metabolic model of Minicystis rosea: 5 reactions and 1 gene.

reaction | equation | compartment | EC | gene rule | PMID
N-Acetyl-D-glucosamine-6-phosphate amidohydrolase | H2O + N-Acetyl-D-glucosamine 6-phosphate → Acetate + D-Glucosamine phosphate | cytosol | 3.5.1.25, 3.5.1.80 | - | -
N-Acetyl-D-galactosamine 6-phosphate amidohydrolase | H2O + N-Acetyl-D-galactosamine 6-phosphate ⇌ Acetate + D-Galactosamine 6-phosphate | cytosol | 3.5.1.25, 3.5.1.80 | - | -
rxn11877 | H2O + D-Galactosamine 6-phosphate → H+ + NH3 + D-Tagatose 6-phosphate | cytosol | 5.3.1.- | - | -
ATP:D-tagatose-6-phosphate 1-phosphotransferase | ATP + D-Tagatose 6-phosphate → H+ + ADP + D-Tagatose 1,6-biphosphate | cytosol | 2.7.1.11 | NZ_CP016211_1_8790192_8789083 | -
D-tagatose 1,6-bisphosphate D-glyceraldehyde-3-phosphate-lyase (glycerone-phosphate-forming) | D-Tagatose 1,6-biphosphate ⇌ Glycerone-phosphate + Glyceraldehyde3-phosphate | cytosol | 4.1.2.40 | - | -

Subsystem: D-galactosamine and N-acetyl-D-galactosamine degradation